Lysine biosynthesis in Candidatus Hoaglandella endobia

Genome GCF_900044015.1 (Gammaproteobacteria); 2 of 12 orthologous groups present.

- Asd, Aspartate-semialdehyde dehydrogenase (COG0136; EC 1.2.1.11): A4A70_RS00890 (WP_067567645.1, 368 aa)
- DapB, 4-hydroxy-tetrahydrodipicolinate reductase (COG0289; EC 1.17.1.8): A4A70_RS02005 (WP_067567964.1, 273 aa)
Not found in this genome: MetL1 (COG0527), DapA (COG0329), DapD (COG2171), AbgB (COG1473), DapF (COG0253), LysA (COG0019), ARO8 (COG1167), LysX (COG0189), Lys2b (COG3320), Saccharopine reductase (COG1748)
